Regulon: Thhalv10017567m.g targets
Species: Eutrema salsugineum
Database: PlantRegMap
Method: promoter scan with the factor's binding motif, no further support

Genes with the motif in their promoter (153):
Thhalv10013148m.g, Thhalv10001962m.g, Thhalv10024927m.g, Thhalv10025667m.g, Thhalv10007272m.g, Thhalv10018781m.g, Thhalv10009739m.g, Thhalv10001210m.g, Thhalv10007958m.g, Thhalv10022648m.g, Thhalv10013518m.g, Thhalv10007368m.g, Thhalv10005057m.g, Thhalv10026890m.g, Thhalv10007407m.g, Thhalv10021884m.g, Thhalv10015218m.g, Thhalv10028573m.g, Thhalv10026695m.g, Thhalv10023332m.g, Thhalv10024526m.g, Thhalv10007771m.g, Thhalv10028181m.g, Thhalv10008898m.g, Thhalv10018590m.g,
Thhalv10022848m.g, Thhalv10025460m.g, Thhalv10003172m.g, Thhalv10011655m.g, Thhalv10006765m.g, Thhalv10007545m.g, Thhalv10006961m.g, Thhalv10012981m.g, Thhalv10005676m.g, Thhalv10021655m.g, Thhalv10017204m.g, Thhalv10011295m.g, Thhalv10012449m.g, Thhalv10017436m.g, Thhalv10026717m.g, Thhalv10012389m.g, Thhalv10004521m.g, Thhalv10028612m.g, Thhalv10022681m.g, Thhalv10003969m.g, Thhalv10006562m.g, Thhalv10018678m.g, Thhalv10024825m.g, Thhalv10014995m.g, Thhalv10007496m.g,
Thhalv10021944m.g, Thhalv10025701m.g, Thhalv10002265m.g, Thhalv10019078m.g, Thhalv10011285m.g, Thhalv10016382m.g, Thhalv10025280m.g, Thhalv10002040m.g, Thhalv10014644m.g, Thhalv10020860m.g, Thhalv10008276m.g, Thhalv10005174m.g, Thhalv10006726m.g, Thhalv10023840m.g, Thhalv10022282m.g, Thhalv10007283m.g, Thhalv10002594m.g, Thhalv10024677m.g, Thhalv10006528m.g, Thhalv10019079m.g, Thhalv10014694m.g, Thhalv10029186m.g, Thhalv10000440m.g, Thhalv10009292m.g, Thhalv10018051m.g,
Thhalv10021460m.g, Thhalv10000098m.g, Thhalv10005765m.g, Thhalv10002391m.g, Thhalv10003981m.g, Thhalv10026336m.g, Thhalv10018018m.g, Thhalv10010341m.g, Thhalv10000394m.g, Thhalv10018089m.g, Thhalv10023728m.g, Thhalv10003227m.g, Thhalv10024096m.g, Thhalv10006717m.g, Thhalv10012213m.g, Thhalv10012305m.g, Thhalv10021266m.g, Thhalv10013628m.g, Thhalv10024771m.g, Thhalv10026288m.g, Thhalv10018046m.g, Thhalv10012270m.g, Thhalv10001168m.g, Thhalv10014162m.g, Thhalv10006939m.g,
Thhalv10004918m.g, Thhalv10009155m.g, Thhalv10002438m.g, Thhalv10011790m.g, Thhalv10028554m.g, Thhalv10026909m.g, Thhalv10012098m.g, Thhalv10017637m.g, Thhalv10026524m.g, Thhalv10025786m.g, Thhalv10016756m.g, Thhalv10012747m.g, Thhalv10025195m.g, Thhalv10022823m.g, Thhalv10026067m.g, Thhalv10017403m.g, Thhalv10001720m.g, Thhalv10005990m.g, Thhalv10029127m.g, Thhalv10021126m.g, Thhalv10028372m.g, Thhalv10026768m.g, Thhalv10001576m.g, Thhalv10009437m.g, Thhalv10017460m.g,
Thhalv10023216m.g, Thhalv10023967m.g, Thhalv10006143m.g, Thhalv10018894m.g, Thhalv10015205m.g, Thhalv10025746m.g, Thhalv10003134m.g, Thhalv10011664m.g, Thhalv10002328m.g, Thhalv10021743m.g, Thhalv10009913m.g, Thhalv10011837m.g, Thhalv10001151m.g, Thhalv10027371m.g, Thhalv10009662m.g, Thhalv10006253m.g, Thhalv10029490m.g, Thhalv10007908m.g, Thhalv10002300m.g, Thhalv10006105m.g, Thhalv10010781m.g, Thhalv10006673m.g, Thhalv10011813m.g, Thhalv10006082m.g, Thhalv10019745m.g,
Thhalv10001824m.g, Thhalv10017080m.g, Thhalv10018773m.g
